# Zeatin biosynthesis - Solanum pennellii
KEGG pathway spen00908
Organism: Solanum pennellii (Eukaryotes > Plants > Eudicots > Nightshade family)
The steps and any description are KEGG's general ones. This genome's genes are matched to them by orthology.
Class: Metabolism > Metabolism of terpenoids and polyketides

Zeatin is a member of the cytokinin family, a class of phytohormones involved in various processes of growth and development in plants. Most abundant cytokinins are adenine-type, where the N6 position of adenine is substituted with an isoprenoid, such as in zeatin, or an aromatic side chain, such as in kinetin. Zeatin can be synthesized in two different pathways: the tRNA pathway and the AMP pathway. In the tRNA pathway zeatin is a recycled product of isopentenylated tRNAs. In the AMP pathway zeatin is synthesized from an isopentenyl donor, dimethylallyl diphosphate (DMAPP), and AMP, ADP, or ATP by isopentenyltransferases. After synthesis cytokinins can be glucosylated.

Reactions
* Dimethylallyl diphosphate + tRNA => tRNA containing 6-isopentenyladenosine. Dimethylallyl diphosphate + tRNA adenine <=> Diphosphate + tRNA containing 6-isopentenyladenosine (R01122, EC 2.5.1.75). Catalysed by tRNA dimethylallyltransferase: 107003267, 107005183.
* UDP-glucose + cis-Zeatin => O-beta-D-Glucopyranosyl-cis-zeatin + UDP. UDP-glucose + cis-Zeatin <=> UDP + O-beta-D-Glucopyranosyl-cis-zeatin (R07260, EC 2.4.1.215). Catalysed by cis-zeatin O-glucosyltransferase: 107001795, 107002005, 107002435, 107004845, 107005128, 107005717, 107005883, 107007339, 107016226, 107016343, 107017424, 107017809, 107019877, 107019891, 107020926, 107021268, 107023551, 107025427, 107026077, 107032138, 107032401, 107032581.
* Dimethylallyl diphosphate + AMP => N6-(delta2-Isopentenyl)-adenosine 5'-monophosphate. Dimethylallyl diphosphate + AMP <=> Diphosphate + N6-(delta2-Isopentenyl)-adenosine 5'-monophosphate (R04038, EC 2.5.1.27). Catalysed by adenylate dimethylallyltransferase (cytokinin synthase): 107003647, 107003648, 107003649, 107003650, 107003681, 107003683, 107003716, 107003973, 107003974, 107003978, 107003981, 107003992, 107013666, 107017324, 107020035, 107027700, 107027702, 107029782, 114073888, 114074767, 114074769.
* N6-(delta2-Isopentenyl)-adenosine 5'-monophosphate => trans-Zeatin riboside monophosphate. N6-(delta2-Isopentenyl)-adenosine 5'-monophosphate + [Reduced NADPH---hemoprotein reductase] + Oxygen <=> trans-Zeatin riboside monophosphate + [Oxidized NADPH---hemoprotein reductase] + H2O (R08055). Catalysed by cytokinin trans-hydroxylase: 107009621, 107010496.
* Dihydrozeatin + UDP-glucose => UDP + Dihydrozeatin-O-glucoside. Dihydrozeatin + UDP-glucose <=> Dihydrozeatin-O-glucoside + UDP (R08076, EC 2.4.1.-). Catalysed by UDP-glucosyltransferase 73C: 107005281, 107021835, 107022697, 107030780, 107031915, 107031980, 107032135.
* N6-(Delta2-Isopentenyl)-adenine => 3-Methyl-2-butenal + Adenine. N6-(Delta2-Isopentenyl)-adenine + H2O + Acceptor <=> Adenine + 3-Methyl-2-butenal + Reduced acceptor (R05708, EC 1.5.99.12). Catalysed by cytokinin dehydrogenase: 107002172, 107006755, 107006947, 107015845, 107016001, 107016377, 107026651, 107028037.
* Dimethylallyl diphosphate + ATP => Isopentenyladenosine-5'-triphosphate. Dimethylallyl diphosphate + ATP <=> Isopentenyladenosine-5'-triphosphate + Diphosphate (R08051, EC 2.5.1.112). Catalysed by adenylate dimethylallyltransferase (cytokinin synthase): 107003647, 107003648, 107003649, 107003650, 107003681, 107003683, 107003716, 107003973, 107003974, 107003978, 107003981, 107003992, 107013666, 107017324, 107020035, 107027700, 107027702, 107029782, 114073888, 114074767, 114074769.
* Isopentenyladenosine-5'-triphosphate => trans-Zeatin riboside triphosphate. Isopentenyladenosine-5'-triphosphate + [Reduced NADPH---hemoprotein reductase] + Oxygen <=> trans-Zeatin riboside triphosphate + [Oxidized NADPH---hemoprotein reductase] + H2O (R08053). Catalysed by cytokinin trans-hydroxylase: 107009621, 107010496.
* Isopentenyladenosine-5'-diphosphate => trans-Zeatin riboside diphosphate. Isopentenyladenosine-5'-diphosphate + [Reduced NADPH---hemoprotein reductase] + Oxygen <=> trans-Zeatin riboside diphosphate + [Oxidized NADPH---hemoprotein reductase] + H2O (R08054). Catalysed by cytokinin trans-hydroxylase: 107009621, 107010496.
* Dimethylallyl diphosphate + ADP => Isopentenyladenosine-5'-diphosphate. Dimethylallyl diphosphate + ADP <=> Isopentenyladenosine-5'-diphosphate + Diphosphate (R08052, EC 2.5.1.112). Catalysed by adenylate dimethylallyltransferase (cytokinin synthase): 107003647, 107003648, 107003649, 107003650, 107003681, 107003683, 107003716, 107003973, 107003974, 107003978, 107003981, 107003992, 107013666, 107017324, 107020035, 107027700, 107027702, 107029782, 114073888, 114074767, 114074769.

Compounds on the reference map, across all species
ATP; ADP; UDP; S-Adenosyl-L-methionine; AMP; UDP-glucose; Acetate; Adenine; 5'-Methylthioadenosine; UDP-D-xylose; Dimethylallyl diphosphate; Zeatin; O-Acetyl-L-serine; Lupinate; Discadenine; Dihydrozeatin; O-beta-D-Xylosylzeatin; O-beta-D-Glucosylzeatin; N6-(Delta2-Isopentenyl)-adenine; tRNA containing 6-isopentenyladenosine; N6-(delta2-Isopentenyl)-adenosine 5'-monophosphate; 3-Methyl-2-butenal; cis-Zeatin; O-beta-D-Glucopyranosyl-cis-zeatin; Isopentenyladenosine-5'-triphosphate; Isopentenyladenosine-5'-diphosphate; Isopentenyl adenosine; trans-Zeatin riboside triphosphate; trans-Zeatin riboside diphosphate; trans-Zeatin riboside monophosphate; trans-Zeatin riboside; cis-Zeatin riboside monophosphate; trans-Zeatin-7-beta-D-glucoside; Dihydrozeatin riboside monophosphate; Dihydrozeatin riboside; Dihydrozeatin-O-glucoside; cis-Zeatin riboside; cis-Prenyl-tRNA; tRNA adenine

Related pathways
* Terpenoid backbone biosynthesis
